Uracil degradation via oxidative pathway in Saccharomonospora marina XMU15

Class: Pyrimidine metabolism. Proteins placed by automatic annotation (unreviewed entries).

Sub-pathway: malonate and urea from uracil
Step 2 of 3: barbiturase (EC 3.5.2.1). Genes: SacmaDRAFT_1772 (H5X5G9)
  barbiturate + H2O = 3-oxo-3-ureidopropanoate [RHEA:18653]
